A KEGG organism pathway
Organism: Pieris rapae (cabbage white) (Eukaryotes > Animals > Insects > Lepidoptera)
Projected from a reference pathway through KEGG orthologs, so not all of it need apply to this organism.

[Genes]
* Iswi (111001979): chromatin-remodeling complex ATPase chain Iswi [K11654; EC 5.6.2.-]
* Acf (110994495): bromodomain adjacent to zinc finger domain protein 1A isoform X1 [K11655]
* tou (111004195): uncharacterized protein LOC111004195 isoform X3 [K26167]
* Chrac-16 (111001875): chromatin accessibility complex 16kD protein [K11656]
* Chrac-14 (110999377): DNA polymerase epsilon subunit 3 [K02326; EC 2.7.7.7]
* 111003669: remodeling and spacing factor 1-like isoform X1 [K11657]
* E(bx) (110992772): nucleosome-remodeling factor subunit NURF301 isoform X1 [K11728]
* Caf1-55 (110995432): chromatin assembly factor 1 p55 subunit [K10752]
* 110991416: uncharacterized protein LOC110991416 isoform X1 [K23406]
* 111000295: chromatin complexes subunit BAP18 isoform X1 [K23406]
* Nurf-38 (110998825): inorganic pyrophosphatase [K11726; EC 3.6.1.1]
* 110995408: uncharacterized protein LOC110995408 isoform X1 [K25830]
* Mi-2 (110995624): chromodomain-helicase-DNA-binding protein Mi-2 homolog isoform X1 [K11643; EC 5.6.2.-]
* HDAC1 (111003029): histone deacetylase HDAC1 [K06067; EC 3.5.1.98]
* MBD-like (111003568): methyl-CpG-binding domain protein 2 isoform X1 [K11590]
* MTA1-like (110997515): metastasis-associated protein MTA3 isoform X1 [K11660]
* simj (110995145): transcriptional repressor p66-alpha isoform X1 [K23194]
* brm (111004194): ATP-dependent helicase brm [K11647; EC 5.6.2.-]
* Snr1 (110998374): SWI/SNF-related matrix-associated actin-dependent regulator of chromatin subfamily B member 1-A isoform X1 [K11648]
* mor (110997317): SWI/SNF complex subunit SMARCC2 isoform X1 [K11649]
* Bap60 (110998690): brahma-associated protein of 60 kDa [K11650]
* Bap111 (110993103): SWI/SNF-related matrix-associated actin-dependent regulator of chromatin subfamily E member 1 isoform X1 [K11651]
* 110993588: actin, cytoplasmic A3a [K05692]
* 110993589: actin-5C [K05692]
* Bap55 (110997210): actin-like protein 6A [K11652]
* BCL7-like (111000227): B-cell CLL/lymphoma 7 protein family member A [K25605]
* osa (110994485): trithorax group protein osa isoform X1 [K11653]
* d4 (110996353): zinc finger protein ubi-d4 B isoform X1 [K13196]
* polybromo (110997239): protein polybromo-1 isoform X1 [K11757]
* 111000829: bromodomain-containing protein 7 isoform X1 [K11723]
* Ino80 (110992417): chromatin-remodeling ATPase INO80 [K11665; EC 5.6.2.-]
* 110991561: INO80 complex subunit B [K11666]
* 110992506: INO80 complex subunit C [K11667]
* 110997444: uncharacterized protein LOC110997444 isoform X1 [K11668]
* 110992335: uncharacterized protein LOC110992335 [K11669]
* Rcd5 (110994928): microspherule protein 1 [K11674]
* Uch-L5 (111004320): ubiquitin carboxyl-terminal hydrolase isozyme L5 [K05610; EC 3.4.19.12]
* pont (110995868): ruvB-like helicase 1 [K04499; EC 5.6.2.4]
* rept (110996699): ruvB-like 2 [K11338; EC 5.6.2.3]
* Arp5 (111001629): actin-related protein 5 [K11672]
* Arp8 (110996362): actin-related protein 8 [K11673]
* PHO (110997486): transcriptional repressor protein YY1 isoform X1 [K09201]
* 110996725: HMG1/2-like protein [K11680]
* dom (110995673): helicase domino [K11661; EC 5.6.2.-]
* DMAP1 (110999724): DNA methyltransferase 1-associated protein 1 [K11324]
* Gas41 (111000846): YEATS domain-containing protein 4 [K11341]
* YL-1 (111003802): vacuolar protein sorting-associated protein 72 homolog [K11664]
* His2Av (111003123): histone H2A.V [K11251]
* 111003165: histone H2A [K11251]
* 123690292: histone H2A [K11251]
* 123690302: histone H2A [K11251]
* 123690310: histone H2A [K11251]
* 123690311: histone H2A [K11251]
* 123690195: histone H2A [K11251]
* 123690201: histone H2A [K11251]
* 123690212: histone H2A [K11251]
* 123690213: histone H2A [K11251]
* 123690214: histone H2A [K11251]
* 123690221: histone H2A [K11251]
* 123690222: histone H2A [K11251]
* 123690236: histone H2A [K11251]
* 123690237: histone H2A [K11251]
* 123690238: histone H2A [K11251]
* 123690262: histone H2A [K11251]
* 123690263: histone H2A [K11251]
* 123690267: histone H2A [K11251]
* 123690268: histone H2A [K11251]
* 123690275: histone H2A [K11251]
* 123690276: histone H2A [K11251]
* 123690283: histone H2A [K11251]
* 123690291: histone H2A [K11251]
* Arp6 (110997226): actin-related protein 6 [K11662]
* 110994724: zinc finger HIT domain-containing protein 1 [K11663]
* Nipped-A (110994173): transcription-associated protein 1 isoform X1 [K08874]
* MRG15 (111003178): mortality factor 4-like protein 1 [K11339]
* MrgBP (111002725): MRG/MORF4L-binding protein [K11343]
* 110996154: bromodomain-containing protein 8 isoform X1 [K11321]
* Ing3 (110998125): inhibitor of growth protein 3 [K11319]
* E(Pc) (110992668): uncharacterized protein LOC110992668 isoform X1 [K11322]
* Eaf6 (110997987): chromatin modification-related protein MEAF6 [K11344]
* Tip60 (110995904): histone acetyltransferase Tip60 isoform X1 [K11304; EC 2.3.1.48]

This pathway is ATP-dependent chromatin remodeling - Pieris rapae (cabbage white).
KEGG pathway prap03082
Class: Genetic Information Processing > Chromosome
